EMBL GEMs Chlamydia ibidis 10 1398 6: Fatty Acid Metabolism
Organism: Chlamydia ibidis 10 1398 6
7 reactions.
The model file names no subsystems; reactions are grouped by the subsystem or pathway that their identifiers have in BiGG, VMH, KEGG or MetaCyc, so a group may be only a fragment of its pathway.

- ATP + 9 CoA + 7 FAD + 8 H2O + 8 NAD+ + Octadecenoate (n-C18:1) => 9 Acetyl-CoA + AMP + 7 FADH2 + 8 H+ + 8 NADH + Diphosphate in the cytosol. FAO10, no gene assigned.
- Acetyl-CoA + 8 H+ + 3 Malonyl-CoA + 6 NADPH => 3 CO2 + 4 CoA + 2 H2O + 6 NADP+ + Octanoate (n-C8:0) in the cytosol. Fatty acid synthase  n C80   lumped reaction (EC 2.3.1.85), no gene assigned.
- 3 H+ + Malonyl-CoA + 2 NADPH + Octanoate (n-C8:0) => CO2 + CoA + Decanoate (n-C10:0) + H2O + 2 NADP+ in the cytosol. Fatty acid synthase  n C100 (EC 2.3.1.85), no gene assigned.
- Decanoate (n-C10:0) + 3 H+ + Malonyl-CoA + 2 NADPH => CO2 + CoA + Dodecanoate (n-C12:0) + H2O + 2 NADP+ in the cytosol. Fatty acid synthase  n C120 (EC 2.3.1.85), no gene assigned.
- H2O + Phosphatidylethanolamine (dihexadecanoyl, n-C16:0) => 2-Acyl-sn-glycero-3-phosphoethanolamine (n-C16:0) + H+ + Hexadecanoate (n-C16:0) in the cytosol. PLIPA1E160 (EC 3.1.1.32), no gene assigned.
- H2O + Phosphatidylethanolamine (dioctadecanoyl, n-C18:0) => 2-Acyl-sn-glycero-3-phosphoethanolamine (n-C18:0) + H+ + Octadecanoate (n-C18:0) in the cytosol. PLIPA1E180 (EC 3.1.1.32), no gene assigned.
- ATP + 9 CoA + 8 FAD + 8 H2O + 8 NAD+ + Octadecanoate (n-C18:0) => 9 Acetyl-CoA + AMP + 8 FADH2 + 8 H+ + 8 NADH + Diphosphate in the cytosol. Fatty acid oxidation (octadecanoate), no gene assigned.